Organism: Homo sapiens

Components:
1. KPNA3 (Importin subunit alpha-4, UniProt O00505)
2. KPNA4 (Importin subunit alpha-3, UniProt O00629)
3. NEMP1 (Nuclear envelope integral membrane protein 1, UniProt O14524)
4. RGPD8 (RANBP2-like and GRIP domain-containing protein 8, UniProt O14715)
5. RCC1 (Regulator of chromosome condensation, UniProt P18754)
6. NUP214 (Nuclear pore complex protein Nup214, UniProt P35658)
7. RANBP1 (Ran-specific GTPase-activating protein, UniProt P43487)
8. RANGAP1 (Ran GTPase-activating protein 1, UniProt P46060)
9. RANBP2 (E3 SUMO-protein ligase RanBP2, UniProt P49792)
10. B2M (Beta-2-microglobulin, UniProt P61769)
11. SUMO2 (Small ubiquitin-related modifier 2, UniProt P61956)
12. RAN (GTP-binding nuclear protein Ran, UniProt P62826)
13. SUMO1 (Small ubiquitin-related modifier 1, UniProt P63165)
14. UBE2I (SUMO-conjugating enzyme UBC9, UniProt P63279)
15. KPNB1 (Importin subunit beta-1, UniProt Q14974)
16. CDCA2 (Cell division cycle-associated protein 2, UniProt Q69YH5)
17. POM121 (Nuclear envelope pore membrane protein POM 121, UniProt Q96HA1)
18. RGPD5 (RANBP2-like and GRIP domain-containing protein 5/6, UniProt Q99666)
19. NUSAP1 (Nucleolar and spindle-associated protein 1, UniProt Q9BXS6)

hu.MAP: huMAP3_08641.1
Evidence: machine learning method evidence used in automatic assertion (ECO:0008004)

Complex: Predicted complex B2M-CDCA2-KPNA3-KPNA4 and others
Complex Portal accession: CPX-23411